Organism: Homo sapiens

Components:
1. ZNF316 (Zinc finger protein 316, UniProt A6NFI3)
2. ZNF324 (Zinc finger protein 324A, UniProt O75467)
3. ZNF92 (Zinc finger protein 92, UniProt Q03936)
4. ZNF169 (Zinc finger protein 169, UniProt Q14929)
5. RBAK (RB-associated KRAB zinc finger protein, UniProt Q9NYW8)

hu.MAP: huMAP3_07195.1
Evidence: machine learning method evidence used in automatic assertion (ECO:0008004)

Complex: Predicted complex RBAK-ZNF169-ZNF316-ZNF324 and others
Complex Portal accession: CPX-25249